FAD biosynthesis in Lentibacillus salicampi

Class: Cofactor biosynthesis. Proteins placed by automatic annotation (unreviewed entries).

Sub-pathway: FAD from FMN
Step 1 of 1: FAD synthase (EC 2.7.7.2); riboflavin kinase (EC 2.7.1.26). Genes: ribF (E4U82_01960, A0A4Y9AH71)
  FMN + ATP + H(+) = FAD + diphosphate [RHEA:17237]
  riboflavin + ATP = FMN + ADP + H(+) [RHEA:14357]
